Organism: Chlamydomonas reinhardtii
Source: MapMan bin assignment (PLAZA 5.0)

Genes assigned to this bin (1):
- CHLRE_06g277700v5 (uncharacterized protein)

MapMan bin: Protein modification > glycosylation > N-linked glycosylation > dolichol-phosphate biosynthesis > dolichol kinase (DOK)
Identifier: 18.1.1.1.4
Parent bin: Protein modification > glycosylation > N-linked glycosylation > dolichol-phosphate biosynthesis
